# Photosynthesis > photophosphorylation > photosystem II > assembly > psbA-translation activator (HCF173)

Organism: Salvia bowleyana
Source: MapMan bin assignment (PLAZA 5.0)

Genes assigned to this bin (2):
- SalBow5G0605
- SalBow5G2613

Identifier: 1.1.1.3.19
Parent bin: Photosynthesis > photophosphorylation > photosystem II > assembly
